# Cyanoamino acid metabolism - Candida dubliniensis
KEGG pathway cdu00460
Organism: Candida dubliniensis (Eukaryotes > Fungi > Ascomycetes > Pichiomycetes)
Projected from a reference pathway through KEGG orthologs, so not all of it need apply to this organism.
Class: Metabolism > Metabolism of other amino acids

## Reactions
  Formamide => Ammonia. Formamide + H2O <=> Formate + Ammonia (R00524, EC 3.5.1.49). Catalysed by formamidase: CD36_82040.
  L-Asparagine => L-Aspartate. L-Asparagine + H2O <=> L-Aspartate + Ammonia (R00485, EC 3.5.1.1). Catalysed by L-asparaginase: CD36_35170.
  3-Cyano-L-alanine => gamma-Glutamyl-beta-cyanoalanine. 3-Cyano-L-alanine + L-Glutamate <=> gamma-Glutamyl-beta-cyanoalanine + H2O (R03970, EC 2.3.2.2). Catalysed by gamma-glutamyltranspeptidase / glutathione hydrolase: CD36_00480, CD36_43390.
  3-Aminopropiononitrile => gamma-Glutamyl-beta-aminopropiononitrile. 3-Aminopropiononitrile + L-Glutamate <=> gamma-Glutamyl-beta-aminopropiononitrile + H2O (R03971, EC 2.3.2.2). Catalysed by gamma-glutamyltranspeptidase / glutathione hydrolase: CD36_00480, CD36_43390.
  Dhurrin => (S)-4-Hydroxymandelonitrile. Dhurrin + H2O <=> (S)-4-Hydroxymandelonitrile + beta-D-Glucose (R10035, EC 3.2.1.21). Catalysed by beta-glucosidase: CD36_34710.
  Glycine <=> L-Serine. 5,10-Methylenetetrahydrofolate + Glycine + H2O <=> Tetrahydrofolate + L-Serine (R00945, EC 2.1.2.1). Catalysed by glycine hydroxymethyltransferase: SHM2 (CD36_64270), CD36_72980.
  Prunasin => Mandelonitrile. Prunasin + H2O <=> Mandelonitrile + D-Glucose (R02558, EC 3.2.1.21). Catalysed by beta-glucosidase: CD36_34710.
  Amygdalin => Prunasin. Prunasin + D-Glucose <=> Amygdalin + H2O (R02985, EC 3.2.1.21). Catalysed by beta-glucosidase: CD36_34710.
  Lotaustralin => (2R)-2-Hydroxy-2-methylbutanenitrile. Lotaustralin + H2O <=> (2R)-2-Hydroxy-2-methylbutanenitrile + beta-D-Glucose (R10039, EC 3.2.1.21). Catalysed by beta-glucosidase: CD36_34710.
  Linamarin => Acetone cyanohydrin. Linamarin + H2O <=> Acetone cyanohydrin + beta-D-Glucose (R10040, EC 3.2.1.21). Catalysed by beta-glucosidase: CD36_34710.
